# Protein homeostasis > protein quality control > cytosolic  Hsp70 chaperone system

Organism: Triticum dicoccoides
Source: MapMan bin assignment (PLAZA 5.0)

Protein homeostasis > protein quality control > cytosolic  Hsp70 chaperone system > chaperone (Hsp70) (18):
- LOC119282457 (heat shock 70 kDa protein 4-like)
- LOC119284953 (heat shock 70 kDa protein 8-like)
- LOC119285282 (heat shock cognate 70 kDa protein 2-like)
- LOC119285290 (heat shock cognate 70 kDa protein-like)
- LOC119290821 (heat shock cognate 70 kDa protein 2-like)
- LOC119291186 (heat shock 70 kDa protein 8-like)
- LOC119295723 (heat shock cognate 70 kDa protein 2)
- LOC119299807 (heat shock cognate 70 kDa protein 2-like)
- LOC119303817 (heat shock cognate 70 kDa protein 2-like)
- LOC119307735 (heat shock cognate 70 kDa protein 2-like)
- LOC119318121 (heat shock cognate 70 kDa protein 2-like)
- LOC119322808 (heat shock cognate 70 kDa protein 2-like)
- LOC119347443 (heat shock 70 kDa protein 4)
- LOC119364800 (heat shock cognate 70 kDa protein 2-like)
- TRIDC3AG051540
- TRIDC4BG036910
- TRIDC5BG022950
- TRIDC5BG073650

Protein homeostasis > protein quality control > cytosolic  Hsp70 chaperone system > co-chaperone (Hsp40) (25):
LOC119341018, LOC119323317, LOC119331395, TRIDC7AG032130, LOC119317370, LOC119332098, TRIDC5AG054460, LOC119302089, LOC119310889, LOC119349288, LOC119322674, LOC119314891, TRIDC7BG022260, LOC119271665, LOC119312116, LOC119275586, LOC119323069, TRIDC3BG042940, LOC119289411, LOC119267741, LOC119303461, LOC119338093, LOC119291726, LOC119311675, LOC119363146

Protein homeostasis > protein quality control > cytosolic  Hsp70 chaperone system > nucleotide exchange factor (FES1) (4):
- LOC119303837 (hsp70-binding protein 1-like)
- LOC119285259 (hsp70 nucleotide exchange factor FES1-like)
- LOC119290844 (hsp70 nucleotide exchange factor FES1-like)
- LOC119312545 (hsp70-binding protein 1-like)

Protein homeostasis > protein quality control > cytosolic  Hsp70 chaperone system > nucleotide exchange factor (BAG) (10):
- LOC119336960 (BAG family molecular chaperone regulator 1-like)
- LOC119269472 (BAG family molecular chaperone regulator 4-like)
- TRIDC5AG046420
- TRIDC3BG056840
- LOC119330666 (BAG family molecular chaperone regulator 3-like)
- LOC119328709 (BAG family molecular chaperone regulator 1-like)
- TRIDC4AG064320
- TRIDC2BG070930
- TRIDC5BG050220
- TRIDC2AG065860

Identifier: 19.1.5
Parent bin: Protein homeostasis > protein quality control
Child terms with annotated genes: Protein homeostasis > protein quality control > cytosolic  Hsp70 chaperone system > chaperone (Hsp70) (18); Protein homeostasis > protein quality control > cytosolic  Hsp70 chaperone system > co-chaperone (Hsp40) (25); Protein homeostasis > protein quality control > cytosolic  Hsp70 chaperone system > nucleotide exchange factor (FES1) (4); Protein homeostasis > protein quality control > cytosolic  Hsp70 chaperone system > nucleotide exchange factor (BAG) (10)
